Butanoate metabolism - Sporosarcina psychrophila
KEGG pathway spsy00650
Organism: Sporosarcina psychrophila (Prokaryotes > Bacteria > Bacilli > Sporosarcina)
Derived from the reference map by orthology, which does not show that the pathway is active here.
Class: Metabolism > Carbohydrate metabolism

[GABA (gamma-Aminobutyrate) shunt (module M00027, partly present)]
(1) L-Glutamate => 4-Aminobutanoate. Reaction R00261. No gene is listed for this step.
(2) 4-Aminobutanoate <=> Succinate semialdehyde. 4-Aminobutanoate + 2-Oxoglutarate <=> Succinate semialdehyde + L-Glutamate (R01648, EC 2.6.1.19). Catalysed by 4-aminobutyrate aminotransferase: AZE41_09540.
(3) Succinate semialdehyde => Succinate. Succinate semialdehyde + NAD+ + H2O <=> Succinate + NADH + H+ (R00713, EC 1.2.1.16). Catalysed by succinate-semialdehyde dehydrogenase / glutarate-semialdehyde dehydrogenase: gabD (AZE41_14135), gabD (AZE41_18895). Alternatively: Succinate semialdehyde + NADP+ + H2O <=> Succinate + NADPH + H+ (R00714, EC 1.2.1.16, 1.2.1.79). Catalysed by succinate-semialdehyde dehydrogenase / glutarate-semialdehyde dehydrogenase: gabD.

[Ketone body biosynthesis, acetyl-CoA => acetoacetate/3-hydroxybutyrate/acetone (module M00088, partly present)]
(1) Acetyl-CoA <=> Acetoacetyl-CoA. 2 Acetyl-CoA <=> CoA + Acetoacetyl-CoA (R00238, EC 2.3.1.9). Catalysed by acetyl-CoA C-acetyltransferase: AZE41_15075, AZE41_19625.
(2) Acetoacetyl-CoA + Acetyl-CoA => (S)-3-Hydroxy-3-methylglutaryl-CoA. Reaction R01978. No gene is listed for this step.
(3) (S)-3-Hydroxy-3-methylglutaryl-CoA => Acetoacetate + Acetyl-CoA. (S)-3-Hydroxy-3-methylglutaryl-CoA <=> Acetyl-CoA + Acetoacetate (R01360, EC 4.1.3.4). Catalysed by hydroxymethylglutaryl-CoA lyase: AZE41_15080.
(4) Acetoacetate <=> (R)-3-Hydroxybutanoate. (R)-3-Hydroxybutanoate + NAD+ <=> Acetoacetate + NADH + H+ (R01361, EC 1.1.1.30). Catalysed by 3-hydroxybutyrate dehydrogenase: AZE41_01220.
(5) From the product of step 3: Acetoacetate => Acetone. Reaction R01366. No gene is listed for this step.

[Further reactions]
  Acetoacetate <=> Acetoacetyl-CoA. Succinyl-CoA + Acetoacetate <=> Succinate + Acetoacetyl-CoA (R00410, EC 2.8.3.5). Catalysed by 3-oxoacid CoA-transferase subunit A: AZE41_07370, AZE41_11455; 3-oxoacid CoA-transferase subunit B: AZE41_07375, AZE41_11450.
  Succinate <=> Fumarate. Quinone + Succinate <=> Hydroquinone + Fumarate (R02164, EC 1.3.5.1). Catalysed by succinate dehydrogenase flavoprotein subunit: sdhA (AZE41_08130); succinate dehydrogenase iron-sulfur subunit: sdhB (AZE41_08135).
  Pyruvate => (S)-2-Acetolactate. (S)-2-Acetolactate + CO2 <=> 2 Pyruvate (R00226, EC 2.2.1.6). Catalysed by acetolactate synthase I/II/III large subunit: AZE41_17905, AZE41_18105; acetolactate synthase I/III small subunit: AZE41_17900.
  (R)-Acetoin <=> (R,R)-Butane-2,3-diol. (R,R)-Butane-2,3-diol + NAD+ <=> (R)-Acetoin + NADH + H+ (R02946, EC 1.1.1.4). Catalysed by (R,R)-butanediol dehydrogenase / meso-butanediol dehydrogenase / diacetyl reductase: AZE41_09605; meso-butanediol dehydrogenase / (S,S)-butanediol dehydrogenase / diacetyl reductase: AZE41_18760.
  Diacetyl => (R)-Acetoin. (R)-Acetoin + NAD+ <=> Diacetyl + NADH + H+ (R02855, EC 1.1.1.303). Catalysed by (R,R)-butanediol dehydrogenase / meso-butanediol dehydrogenase / diacetyl reductase: AZE41_09605; meso-butanediol dehydrogenase / (S,S)-butanediol dehydrogenase / diacetyl reductase: AZE41_18760.
  Diacetyl => (S)-Acetoin. Diacetyl + NADH + H+ <=> (S)-Acetoin + NAD+ (R09078, EC 1.1.1.304). Catalysed by meso-butanediol dehydrogenase / (S,S)-butanediol dehydrogenase / diacetyl reductase: AZE41_18760.
  (S)-Acetoin <=> (S,S)-Butane-2,3-diol. (S,S)-Butane-2,3-diol + NAD+ <=> (S)-Acetoin + NADH + H+ (R03707, EC 1.1.1.76). Catalysed by meso-butanediol dehydrogenase / (S,S)-butanediol dehydrogenase / diacetyl reductase: AZE41_18760.
  Butanal => Butanoyl-CoA. Butanal + CoA + NAD+ <=> Butanoyl-CoA + NADH + H+ (R01172, EC 1.2.1.10). Catalysed by acetaldehyde dehydrogenase (acetylating): AZE41_20455.
  Butanoyl-CoA => Crotonoyl-CoA. Butanoyl-CoA + FAD <=> FADH2 + Crotonoyl-CoA (R01175, EC 1.3.8.1). Catalysed by butyryl-CoA dehydrogenase: AZE41_19610.
  Butanoic acid <=> Butanoylphosphate. ATP + Butanoic acid <=> ADP + Butanoylphosphate (R01688, EC 2.7.2.7). Catalysed by butyrate kinase: AZE41_12405.
  Crotonoyl-CoA <=> (S)-3-Hydroxybutanoyl-CoA. (S)-3-Hydroxybutanoyl-CoA <=> Crotonoyl-CoA + H2O (R03026, EC 4.2.1.150, 4.2.1.17). Catalysed by enoyl-CoA hydratase: AZE41_14090; short-chain-enoyl-CoA hydratase: AZE41_17300.
  (S)-3-Hydroxybutanoyl-CoA <=> Acetoacetyl-CoA. (S)-3-Hydroxybutanoyl-CoA + NAD+ <=> Acetoacetyl-CoA + NADH + H+ (R01975, EC 1.1.1.35). Catalysed by 3-hydroxyacyl-CoA dehydrogenase: AZE41_04870.
  (S)-3-Hydroxybutanoyl-CoA <=> Acetoacetyl-CoA. (S)-3-Hydroxybutanoyl-CoA + NADP+ <=> Acetoacetyl-CoA + NADPH + H+ (R01976, EC 1.1.1.157). Catalysed by 3-hydroxybutyryl-CoA dehydrogenase: AZE41_06085, AZE41_11445, AZE41_14075, AZE41_19620.
  (R)-3-Hydroxybutanoyl-CoA <=> Crotonoyl-CoA. (R)-3-Hydroxybutanoyl-CoA <=> Crotonoyl-CoA + H2O (R03027, EC 4.2.1.55). Catalysed by 3-hydroxybutyryl-CoA dehydratase: AZE41_11215.
  Succinyl-CoA <=> Succinate. Succinyl-CoA + Acetate <=> Acetyl-CoA + Succinate (R10343, EC 2.8.3.18). Catalysed by succinyl-CoA:acetate CoA-transferase: AZE41_00375.
  meso-2,3-Butanediol <=> (S)-Acetoin. meso-2,3-Butanediol + NAD+ <=> (S)-Acetoin + NADH + H+ (R10504, EC 1.1.1.-). Catalysed by (R,R)-butanediol dehydrogenase / meso-butanediol dehydrogenase / diacetyl reductase: AZE41_09605.
  meso-2,3-Butanediol <=> (R)-Acetoin. meso-2,3-Butanediol + NAD+ <=> (R)-Acetoin + NADH + H+ (R10505, EC 1.1.1.-). Catalysed by meso-butanediol dehydrogenase / (S,S)-butanediol dehydrogenase / diacetyl reductase: AZE41_18760.
